Disease: Galloway-Mowat syndrome 3
Species: Mus musculus
Database: Rat Genome Database disease ontology annotations
Description: A Galloway-Mowat syndrome that has material basis in homozygous or compound heterozygous mutation in the OSGEP gene on chromosome 14q11.
Identifier: DOID:0080245
Synonyms: GAMOS3; OSGEP-RELATED CONDITION
Parent terms: is a autosomal recessive disease; is a Galloway-Mowat syndrome
Evidence codes: ISO sequence orthology

Genes annotated directly (1):
- Osgep (O-sialoglycoprotein endopeptidase): ISO from OMIM; ISO from ClinVar PMID:25741868
